Fatty acid biosynthesis in Hanseniaspora osmophila

Class: Lipid metabolism. Proteins placed by automatic annotation (unreviewed entries).

Member: very-long-chain (3R)-3-hydroxyacyl-CoA dehydratase (EC 4.2.1.134). Genes: AWRI3579_g3121 (A0A1E5RB27)
  a very-long-chain (3R)-3-hydroxyacyl-CoA = a very-long-chain (2E)-enoyl-CoA + H2O [RHEA:45812]
Member: very-long-chain 3-oxoacyl-CoA reductase (EC 1.1.1.330). Genes: AWRI3579_g3264 (A0A1E5R7L2)
  a very-long-chain (3R)-3-hydroxyacyl-CoA + NADP(+) = a very-long-chain 3-oxoacyl-CoA + NADPH + H(+) [RHEA:48680]
